A KEGG organism pathway
Organism: Secondary endosymbiont of Ctenarytaina eucalypti (Prokaryotes > Bacteria > Enterobacteria > unclassified aphid symbionts)
Derived from the reference map by orthology, which does not show that the pathway is active here.

Reaction sequence 1
(1) Acetyl-[acyl-carrier protein] + Malonyl-[acyl-carrier protein] => Acetoacetyl-[acp]. Acetyl-[acyl-carrier protein] + Malonyl-[acyl-carrier protein] <=> Acetoacetyl-[acp] + CO2 + Acyl-carrier protein (R04355, EC 2.3.1.41). Catalysed by 3-oxoacyl-[acyl-carrier-protein] synthase I: A359_08670.
(2) Acetoacetyl-[acp] <=> (3R)-3-Hydroxybutanoyl-[acyl-carrier protein]. (3R)-3-Hydroxybutanoyl-[acyl-carrier protein] + NADP+ <=> Acetoacetyl-[acp] + NADPH + H+ (R04533, EC 1.1.1.100). Catalysed by 3-oxoacyl-[acyl-carrier protein] reductase: A359_08290.
(3) (3R)-3-Hydroxybutanoyl-[acyl-carrier protein] <=> But-2-enoyl-[acyl-carrier protein]. (3R)-3-Hydroxybutanoyl-[acyl-carrier protein] <=> But-2-enoyl-[acyl-carrier protein] + H2O (R04428, EC 4.2.1.59). Catalysed by 3-hydroxyacyl-[acyl-carrier protein] dehydratase / trans-2-decenoyl-[acyl-carrier protein] isomerase: A359_04310; 3-hydroxyacyl-[acyl-carrier-protein] dehydratase: A359_09490.
(4) But-2-enoyl-[acyl-carrier protein] <=> Butyryl-[acp]. Butyryl-[acp] + NAD+ <=> But-2-enoyl-[acyl-carrier protein] + NADH + H+ (R04429, EC 1.3.1.9). Catalysed by enoyl-[acyl-carrier protein] reductase I: A359_01930. Alternatively: Butyryl-[acp] + NADP+ <=> But-2-enoyl-[acyl-carrier protein] + NADPH + H+ (R04430, EC 1.3.1.10). Catalysed by enoyl-[acyl-carrier protein] reductase I: A359_01930.
(5) Butyryl-[acp] + Malonyl-[acyl-carrier protein] => 3-Oxohexanoyl-[acp]. Butyryl-[acp] + Malonyl-[acyl-carrier protein] <=> 3-Oxohexanoyl-[acp] + CO2 + Acyl-carrier protein (R04952, EC 2.3.1.41). Catalysed by 3-oxoacyl-[acyl-carrier-protein] synthase I: A359_08670.
(6) 3-Oxohexanoyl-[acp] <=> (3R)-3-Hydroxyhexanoyl-[acyl-carrier protein]. (3R)-3-Hydroxyhexanoyl-[acyl-carrier protein] + NADP+ <=> 3-Oxohexanoyl-[acp] + NADPH + H+ (R04953, EC 1.1.1.100). Catalysed by 3-oxoacyl-[acyl-carrier protein] reductase: A359_08290.
(7) (3R)-3-Hydroxyhexanoyl-[acyl-carrier protein] <=> trans-Hex-2-enoyl-[acp]. (3R)-3-Hydroxyhexanoyl-[acyl-carrier protein] <=> trans-Hex-2-enoyl-[acp] + H2O (R04954, EC 4.2.1.59). Catalysed by 3-hydroxyacyl-[acyl-carrier protein] dehydratase / trans-2-decenoyl-[acyl-carrier protein] isomerase: A359_04310; 3-hydroxyacyl-[acyl-carrier-protein] dehydratase: A359_09490.
(8) trans-Hex-2-enoyl-[acp] <=> Hexanoyl-[acp]. Hexanoyl-[acp] + NAD+ <=> trans-Hex-2-enoyl-[acp] + NADH + H+ (R04955, EC 1.3.1.9). Catalysed by enoyl-[acyl-carrier protein] reductase I: A359_01930. Alternatively: Hexanoyl-[acp] + NADP+ <=> trans-Hex-2-enoyl-[acp] + NADPH + H+ (R04956, EC 1.3.1.10). Catalysed by enoyl-[acyl-carrier protein] reductase I: A359_01930.
(9) Hexanoyl-[acp] + Malonyl-[acyl-carrier protein] => 3-Oxooctanoyl-[acp]. Hexanoyl-[acp] + Malonyl-[acyl-carrier protein] <=> 3-Oxooctanoyl-[acp] + CO2 + Acyl-carrier protein (R04957, EC 2.3.1.41). Catalysed by 3-oxoacyl-[acyl-carrier-protein] synthase I: A359_08670.
(10) 3-Oxooctanoyl-[acp] <=> (3R)-3-Hydroxyoctanoyl-[acyl-carrier protein]. (3R)-3-Hydroxyoctanoyl-[acyl-carrier protein] + NADP+ <=> 3-Oxooctanoyl-[acp] + NADPH + H+ (R04536, EC 1.1.1.100). Catalysed by 3-oxoacyl-[acyl-carrier protein] reductase: A359_08290.
(11) (3R)-3-Hydroxyoctanoyl-[acyl-carrier protein] <=> trans-Oct-2-enoyl-[acp]. (3R)-3-Hydroxyoctanoyl-[acyl-carrier protein] <=> trans-Oct-2-enoyl-[acp] + H2O (R04537, EC 4.2.1.59). Catalysed by 3-hydroxyacyl-[acyl-carrier protein] dehydratase / trans-2-decenoyl-[acyl-carrier protein] isomerase: A359_04310; 3-hydroxyacyl-[acyl-carrier-protein] dehydratase: A359_09490.
(12) trans-Oct-2-enoyl-[acp] <=> Octanoyl-[acp]. Octanoyl-[acp] + NAD+ <=> trans-Oct-2-enoyl-[acp] + NADH + H+ (R04958, EC 1.3.1.9). Catalysed by enoyl-[acyl-carrier protein] reductase I: A359_01930. Alternatively: Octanoyl-[acp] + NADP+ <=> trans-Oct-2-enoyl-[acp] + NADPH + H+ (R04959, EC 1.3.1.10). Catalysed by enoyl-[acyl-carrier protein] reductase I: A359_01930.
(13) Octanoyl-[acp] + Malonyl-[acyl-carrier protein] => 3-Oxodecanoyl-[acp]. Octanoyl-[acp] + Malonyl-[acyl-carrier protein] <=> 3-Oxodecanoyl-[acp] + CO2 + Acyl-carrier protein (R04960, EC 2.3.1.41). Catalysed by 3-oxoacyl-[acyl-carrier-protein] synthase I: A359_08670.
(14) 3-Oxodecanoyl-[acp] <=> (3R)-3-Hydroxydecanoyl-[acyl-carrier protein]. (3R)-3-Hydroxydecanoyl-[acyl-carrier protein] + NADP+ <=> 3-Oxodecanoyl-[acp] + NADPH (R04534, EC 1.1.1.100). Catalysed by 3-oxoacyl-[acyl-carrier protein] reductase: A359_08290.
(15) (3R)-3-Hydroxydecanoyl-[acyl-carrier protein] <=> trans-Dec-2-enoyl-[acp]. (3R)-3-Hydroxydecanoyl-[acyl-carrier protein] <=> trans-Dec-2-enoyl-[acp] + H2O (R04535, EC 4.2.1.59). Catalysed by 3-hydroxyacyl-[acyl-carrier protein] dehydratase / trans-2-decenoyl-[acyl-carrier protein] isomerase: A359_04310; 3-hydroxyacyl-[acyl-carrier-protein] dehydratase: A359_09490.
(16) trans-Dec-2-enoyl-[acp] <=> Decanoyl-[acp]. Decanoyl-[acp] + NAD+ <=> trans-Dec-2-enoyl-[acp] + NADH + H+ (R04961, EC 1.3.1.9). Catalysed by enoyl-[acyl-carrier protein] reductase I: A359_01930. Alternatively: Decanoyl-[acp] + NADP+ <=> trans-Dec-2-enoyl-[acp] + NADPH + H+ (R04962, EC 1.3.1.10). Catalysed by enoyl-[acyl-carrier protein] reductase I: A359_01930.
(17) Decanoyl-[acp] + Malonyl-[acyl-carrier protein] => 3-Oxododecanoyl-[acp]. Decanoyl-[acp] + Malonyl-[acyl-carrier protein] <=> 3-Oxododecanoyl-[acp] + CO2 + Acyl-carrier protein (R04963, EC 2.3.1.41). Catalysed by 3-oxoacyl-[acyl-carrier-protein] synthase I: A359_08670.
(18) 3-Oxododecanoyl-[acp] <=> (3R)-3-Hydroxydodecanoyl-[acyl-carrier protein]. (3R)-3-Hydroxydodecanoyl-[acyl-carrier protein] + NADP+ <=> 3-Oxododecanoyl-[acp] + NADPH + H+ (R04964, EC 1.1.1.100). Catalysed by 3-oxoacyl-[acyl-carrier protein] reductase: A359_08290.
(19) (3R)-3-Hydroxydodecanoyl-[acyl-carrier protein] <=> trans-Dodec-2-enoyl-[acp]. (3R)-3-Hydroxydodecanoyl-[acyl-carrier protein] <=> trans-Dodec-2-enoyl-[acp] + H2O (R04965, EC 4.2.1.59). Catalysed by 3-hydroxyacyl-[acyl-carrier protein] dehydratase / trans-2-decenoyl-[acyl-carrier protein] isomerase: A359_04310; 3-hydroxyacyl-[acyl-carrier-protein] dehydratase: A359_09490.
(20) trans-Dodec-2-enoyl-[acp] <=> Dodecanoyl-[acyl-carrier protein]. Dodecanoyl-[acyl-carrier protein] + NAD+ <=> trans-Dodec-2-enoyl-[acp] + NADH + H+ (R04724, EC 1.3.1.9). Catalysed by enoyl-[acyl-carrier protein] reductase I: A359_01930. Alternatively: Dodecanoyl-[acyl-carrier protein] + NADP+ <=> trans-Dodec-2-enoyl-[acp] + NADPH + H+ (R04725, EC 1.3.1.10). Catalysed by enoyl-[acyl-carrier protein] reductase I: A359_01930.
(21) Dodecanoyl-[acyl-carrier protein] + Malonyl-[acyl-carrier protein] => 3-Oxotetradecanoyl-[acp]. Dodecanoyl-[acyl-carrier protein] + Malonyl-[acyl-carrier protein] <=> 3-Oxotetradecanoyl-[acp] + CO2 + Acyl-carrier protein (R04726, EC 2.3.1.41). Catalysed by 3-oxoacyl-[acyl-carrier-protein] synthase I: A359_08670.
(22) 3-Oxotetradecanoyl-[acp] <=> (3R)-3-Hydroxytetradecanoyl-[acyl-carrier protein]. (3R)-3-Hydroxytetradecanoyl-[acyl-carrier protein] + NADP+ <=> 3-Oxotetradecanoyl-[acp] + NADPH + H+ (R04566, EC 1.1.1.100). Catalysed by 3-oxoacyl-[acyl-carrier protein] reductase: A359_08290.
(23) (3R)-3-Hydroxytetradecanoyl-[acyl-carrier protein] <=> trans-Tetradec-2-enoyl-[acp]. (3R)-3-Hydroxytetradecanoyl-[acyl-carrier protein] <=> trans-Tetradec-2-enoyl-[acp] + H2O (R04568, EC 4.2.1.59). Catalysed by 3-hydroxyacyl-[acyl-carrier protein] dehydratase / trans-2-decenoyl-[acyl-carrier protein] isomerase: A359_04310; 3-hydroxyacyl-[acyl-carrier-protein] dehydratase: A359_09490.
(24) trans-Tetradec-2-enoyl-[acp] <=> Tetradecanoyl-[acp]. Tetradecanoyl-[acp] + NAD+ <=> trans-Tetradec-2-enoyl-[acp] + NADH + H+ (R04966, EC 1.3.1.9). Catalysed by enoyl-[acyl-carrier protein] reductase I: A359_01930. Alternatively: Tetradecanoyl-[acp] + NADP+ <=> trans-Tetradec-2-enoyl-[acp] + NADPH + H+ (R04967, EC 1.3.1.10). Catalysed by enoyl-[acyl-carrier protein] reductase I: A359_01930.
(25) Tetradecanoyl-[acp] + Malonyl-[acyl-carrier protein] => 3-Oxohexadecanoyl-[acp]. Tetradecanoyl-[acp] + Malonyl-[acyl-carrier protein] <=> 3-Oxohexadecanoyl-[acp] + CO2 + Acyl-carrier protein (R04968, EC 2.3.1.41). Catalysed by 3-oxoacyl-[acyl-carrier-protein] synthase I: A359_08670.
(26) 3-Oxohexadecanoyl-[acp] <=> (3R)-3-Hydroxypalmitoyl-[acyl-carrier protein]. (3R)-3-Hydroxypalmitoyl-[acyl-carrier protein] + NADP+ <=> 3-Oxohexadecanoyl-[acp] + NADPH + H+ (R04543, EC 1.1.1.100). Catalysed by 3-oxoacyl-[acyl-carrier protein] reductase: A359_08290.
(27) (3R)-3-Hydroxypalmitoyl-[acyl-carrier protein] <=> trans-Hexadec-2-enoyl-[acp]. (3R)-3-Hydroxypalmitoyl-[acyl-carrier protein] <=> trans-Hexadec-2-enoyl-[acp] + H2O (R04544, EC 4.2.1.59). Catalysed by 3-hydroxyacyl-[acyl-carrier protein] dehydratase / trans-2-decenoyl-[acyl-carrier protein] isomerase: A359_04310; 3-hydroxyacyl-[acyl-carrier-protein] dehydratase: A359_09490.
(28) trans-Hexadec-2-enoyl-[acp] <=> Hexadecanoyl-[acp]. Hexadecanoyl-[acp] + NAD+ <=> trans-Hexadec-2-enoyl-[acp] + NADH + H+ (R04969, EC 1.3.1.9). Catalysed by enoyl-[acyl-carrier protein] reductase I: A359_01930. Alternatively: Hexadecanoyl-[acp] + NADP+ <=> trans-Hexadec-2-enoyl-[acp] + NADPH + H+ (R04970, EC 1.3.1.10). Catalysed by enoyl-[acyl-carrier protein] reductase I: A359_01930.

Reaction sequence 2 (genes listed for only part of it)
(1) Acetyl-CoA <=> Malonyl-CoA. ATP + Acetyl-CoA + HCO3- <=> ADP + Orthophosphate + Malonyl-CoA (R00742, EC 6.4.1.2). Catalysed by acetyl-CoA carboxylase, biotin carboxylase subunit: A359_00550; acetyl-CoA carboxylase carboxyl transferase subunit alpha: A359_09530; acetyl-CoA carboxylase carboxyl transferase subunit beta: A359_06130; acetyl-CoA carboxylase biotin carboxyl carrier protein: A359_00540.
(2) Malonyl-CoA => Malonyl-[acyl-carrier protein]. Malonyl-CoA + Acyl-carrier protein <=> CoA + Malonyl-[acyl-carrier protein] (R01626, EC 2.3.1.39). Catalysed by [acyl-carrier-protein] S-malonyltransferase: A359_08300.
(3) From the substrate of step 1: Acetyl-CoA => Acetyl-[acyl-carrier protein]. Reaction R01624. No gene is listed for this step.
(4) Acetyl-[acyl-carrier protein] + Malonyl-[acyl-carrier protein] => Acetoacetyl-[acp]. Reaction R04355 (A359_08670), as in step 1 of reaction sequence 1.
Alternative to steps 3-4: Acetyl-CoA + Malonyl-[acyl-carrier protein] => Acetoacetyl-[acp]. Acetyl-CoA + Malonyl-[acyl-carrier protein] <=> Acetoacetyl-[acp] + CoA + CO2 (R10707, EC 2.3.1.180). Catalysed by 3-oxoacyl-[acyl-carrier-protein] synthase III: A359_08310.

Further reactions
Acyl-[acyl-carrier protein] + Malonyl-[acyl-carrier protein] => 3-Oxoacyl-[acyl-carrier protein]. Acyl-[acyl-carrier protein] + Malonyl-[acyl-carrier protein] <=> 3-Oxoacyl-[acyl-carrier protein] + CO2 + Acyl-carrier protein (R02768, EC 2.3.1.41). Catalysed by 3-oxoacyl-[acyl-carrier-protein] synthase I: A359_08670.
3-Oxoacyl-[acyl-carrier protein] <=> (3R)-3-Hydroxyacyl-[acyl-carrier protein]. (3R)-3-Hydroxyacyl-[acyl-carrier protein] + NADP+ <=> 3-Oxoacyl-[acyl-carrier protein] + NADPH + H+ (R02767, EC 1.1.1.100). Catalysed by 3-oxoacyl-[acyl-carrier protein] reductase: A359_08290.
(3R)-3-Hydroxyacyl-[acyl-carrier protein] <=> trans-2,3-Dehydroacyl-[acyl-carrier protein]. (3R)-3-Hydroxyacyl-[acyl-carrier protein] <=> trans-2,3-Dehydroacyl-[acyl-carrier protein] + H2O (R10208, EC 4.2.1.59). Catalysed by 3-hydroxyacyl-[acyl-carrier protein] dehydratase / trans-2-decenoyl-[acyl-carrier protein] isomerase: A359_04310; 3-hydroxyacyl-[acyl-carrier-protein] dehydratase: A359_09490.
trans-2,3-Dehydroacyl-[acyl-carrier protein] <=> Acyl-[acyl-carrier protein]. Acyl-[acyl-carrier protein] + NAD+ <=> trans-2,3-Dehydroacyl-[acyl-carrier protein] + NADH + H+ (R01403, EC 1.3.1.9). Catalysed by enoyl-[acyl-carrier protein] reductase I: A359_01930.
trans-2,3-Dehydroacyl-[acyl-carrier protein] <=> Acyl-[acyl-carrier protein]. Acyl-[acyl-carrier protein] + NADP+ <=> trans-2,3-Dehydroacyl-[acyl-carrier protein] + NADPH + H+ (R01404, EC 1.3.1.10). Catalysed by enoyl-[acyl-carrier protein] reductase I: A359_01930.
Hexadecanoyl-[acp] + Malonyl-[acyl-carrier protein] => 3-Oxostearoyl-[acp]. Hexadecanoyl-[acp] + Malonyl-[acyl-carrier protein] <=> 3-Oxostearoyl-[acp] + Acyl-carrier protein + CO2 (R07762, EC 2.3.1.41). Catalysed by 3-oxoacyl-[acyl-carrier-protein] synthase I: A359_08670.
3-Oxostearoyl-[acp] <=> (3R)-3-Hydroxyoctadecanoyl-[acyl-carrier protein]. 3-Oxostearoyl-[acp] + NADPH + H+ <=> (3R)-3-Hydroxyoctadecanoyl-[acyl-carrier protein] + NADP+ (R07763, EC 1.1.1.100). Catalysed by 3-oxoacyl-[acyl-carrier protein] reductase: A359_08290.
(3R)-3-Hydroxyoctadecanoyl-[acyl-carrier protein] <=> (2E)-Octadecenoyl-[acp]. (3R)-3-Hydroxyoctadecanoyl-[acyl-carrier protein] <=> (2E)-Octadecenoyl-[acp] + H2O (R07764, EC 2.3.1.-, 4.2.1.-). Catalysed by 3-hydroxyacyl-[acyl-carrier-protein] dehydratase: A359_09490.
(2E)-Octadecenoyl-[acp] <=> Octadecanoyl-[acyl-carrier protein]. (2E)-Octadecenoyl-[acp] + NADH + H+ <=> Octadecanoyl-[acyl-carrier protein] + NAD+ (R07765, EC 1.3.1.9). Catalysed by enoyl-[acyl-carrier protein] reductase I: A359_01930.
trans-Dec-2-enoyl-[acp] <=> cis-Dec-3-enoyl-[acp] (R07639, EC 5.3.3.14). Catalysed by 3-hydroxyacyl-[acyl-carrier protein] dehydratase / trans-2-decenoyl-[acyl-carrier protein] isomerase: A359_04310.

Other genes on the map
A359_08280: acyl carrier protein [K02078]

Name of this pathway: Fatty acid biosynthesis - Secondary endosymbiont of Ctenarytaina eucalypti
KEGG pathway sect00061
Class: Metabolism > Lipid metabolism

Modules complete in this genome
Fatty acid biosynthesis, initiation (M00082)
Fatty acid biosynthesis, elongation (M00083)
